Organism: Tenacibaculum gallaicum. Proteins placed by automatic annotation (unreviewed entries).

Sub-pathway: chorismate from D-erythrose 4-phosphate and phosphoenolpyruvate
Step 3 of 7: 3-dehydroquinate dehydratase (EC 4.2.1.10). Genes: aroQ (C7448_105112, A0A3E0HQI6)
  3-dehydroquinate = 3-dehydroshikimate + H2O [RHEA:21096]
Step 5 of 7: shikimate kinase (EC 2.7.1.71). Genes: aroK (C7448_10580, A0A3E0HQG0)
  shikimate + ATP = 3-phosphoshikimate + ADP + H(+) [RHEA:13121]
Step 6 of 7: 3-phosphoshikimate 1-carboxyvinyltransferase (EC 2.5.1.19). Genes: C7448_10232 (A0A3E0I703)
  3-phosphoshikimate + phosphoenolpyruvate = 5-O-(1-carboxyvinyl)-3-phosphoshikimate + phosphate [RHEA:21256]
Step 7 of 7: chorismate synthase (EC 4.2.3.5). Genes: aroC (C7448_11356, A0A3E0HDV4)
  5-O-(1-carboxyvinyl)-3-phosphoshikimate = chorismate + phosphate [RHEA:21020]

Pathway: chorismate biosynthesis (metabolic intermediate biosynthesis) in Tenacibaculum gallaicum.
